Lipoprotein biosynthesis (signal peptide cleavage) in Pukyongia salina

Class: Protein modification. Proteins placed by automatic annotation (unreviewed entries).

Other members. Genes: lspA (C5O00_07120, A0A2S0I0D3)
